Solute transport > carrier-mediated transport > APC superfamily > AAAP family > amino acid transporter (AAP-type)
Arabidopsis thaliana, MapMan bin assignment (Mercator4 X4, Ensembl Plants 39)

Identifier: 24.2.3.4.1
Parent bin: Solute transport > carrier-mediated transport > APC superfamily > AAAP family

Genes assigned to this bin (7):
- AAP1 (amino acid permease 1)
- AAP2 (amino acid permease 2)
- AAP3 (amino acid permease 3)
- AAP4 (amino acid permease 4)
- AAP5 (amino acid permease 5)
- AAP7 (amino acid permease 7)
- AAP8 (amino acid permease 8)
